One subsystem of 2490856.3 (emmamglass/ProbioticsAndWomensHealth), a genome-scale metabolic model of Paenibacillus oralis: 3 reactions and 7 genes.
The model file names no subsystems; reactions are grouped by the subsystem or pathway that their identifiers have in BiGG, VMH, KEGG or MetaCyc, so a group may be only a fragment of its pathway.
Identifiers like plen:EIM92_14470 are KEGG genes, often of other species, which seem to stand in for this genome's matching genes.

1. Acetate Kinase (Ec:2.7.2.1), EC 2.7.2.15
   Acetate + ATP <-> Acetylphosphate + ADP  (cytosol)
   Genes: plen:EIM92_14470 or achr:C2U31_11105 or pdh:B9T62_20490

2. Acetyl-Coa:Phosphate Acetyltransferase, EC 2.3.1.8
   Phosphate + Acetyl-CoA <-> CoA + Acetylphosphate  (cytosol)
   Genes: plen:EIM92_17435 or rtg:NCTC13098_06494 or pdh:B9T62_20535

3. (5-L-Glutamyl)-Peptide:Taurine 5-Glutamyltransferase, EC 2.3.2.2
   Taurine + (5-L-Glutamyl)-peptide <-> 5-Glutamyl-taurine + Peptide  (cytosol)
   Genes: roo:G5S37_31785

Subsystem: Taurine and hypotaurine metabolism